Organism: Natrarchaeobaculum aegyptiacum JWNM-HA 15, genome GCF_002156705.1 (Euryarchaeota); 3 of 4 orthologous groups of one pathway present.

- SerA, Phosphoglycerate dehydrogenase (COG0111; EC 1.1.1.95): B1756_RS00540 (WP_228434586.1, 317 aa), B1756_RS05165 (WP_086887583.1, 313 aa), B1756_RS10690 (WP_086890144.1, 527 aa), B1756_RS11410 (WP_086888651.1, 312 aa)
- SerB, Phosphoserine phosphatase (COG0560; EC 3.1.3.3): B1756_RS08890 (WP_086888222.1, 216 aa)
- GlyA, Glycine/serine hydroxymethyltransferase (COG0112; EC 2.1.2.1): B1756_RS03535 (WP_086887302.1, 417 aa)
Not found in this genome: SerC (COG1932)

Pathway or system: Serine biosynthesis.
